Protoheme biosynthesis in Bacillus zhangzhouensis

Class: Porphyrin-containing compound metabolism. Proteins placed by automatic annotation (unreviewed entries).

Member: coproporphyrinogen III oxidase (coproporphyrin-forming) (EC 1.3.3.15). Genes: BA70_02015 (A0A081LAQ4)
  coproporphyrinogen III + 3 O2 = coproporphyrin III + 3 H2O2 [RHEA:43436]
Member: coproporphyrin ferrochelatase (EC 4.99.1.9). Genes: cpfC (BA70_02020, A0A081LAQ5)
  Fe-coproporphyrin III + 2 H(+) = coproporphyrin III + Fe(2+) [RHEA:49572]
